Organism: Pullulanibacillus KACC 23026, genome GCF_029094525.1 (Bacilli); 7 of 9 orthologous groups of one pathway present.

- FolE, GTP cyclohydrolase I (COG0302; EC 3.5.4.16): PU629_RS14550 (WP_275280789.1, 187 aa), PU629_RS20620 (WP_275281899.1, 189 aa)
  GTP + H2O = 7,8-dihydroneopterin 3'-triphosphate + formate + H(+)
- NIF3, GTP cyclohydrolase II (COG0327; EC 3.5.4.16): PU629_RS07765 (WP_275283710.1, 372 aa), PU629_RS17295 (WP_275281285.1, 263 aa)
  GTP + H2O = 7,8-dihydroneopterin 3'-triphosphate + formate + H(+)
- FolB, Dihydroneopterin aldolase (COG1539; EC 4.1.2.25): PU629_RS22025 (WP_275282139.1, 120 aa)
  7,8-dihydroneopterin = 6-hydroxymethyl-7,8-dihydropterin + glycolaldehyde
- FolK, 7,8-dihydro-6-hydroxymethylpterin-pyrophosphokinase (COG0801; EC 2.7.6.3): PU629_RS22020 (WP_275282138.1, 174 aa)
  6-hydroxymethyl-7,8-dihydropterin + ATP = (7,8-dihydropterin-6-yl)methyl diphosphate + AMP + H(+)
- FolP, Dihydropteroate synthase (COG0294; EC 2.5.1.15): PU629_RS22030 (WP_275282140.1, 279 aa)
  (7,8-dihydropterin-6-yl)methyl diphosphate + 4-aminobenzoate = 7,8-dihydropteroate + diphosphate
- FolC, Folylpolyglutamate synthase/Dihydrofolate synthase (COG0285; EC 6.3.2.12;EC 6.3.2.17): PU629_RS06665 (WP_275283509.1, 433 aa)
  7,8-dihydropteroate + L-glutamate + ATP = 7,8-dihydrofolate + ADP + phosphate + H(+); (6S)-5,6,7,8-tetrahydrofolyl-(gamma-L-Glu)(n) + L-glutamate + ATP = (6S)-5,6,7,8-tetrahydrofolyl-(gamma-L-Glu)(n+1) + ADP + phosphate + H(+)
- FolA, Dihydrofolate reductase (COG0262; EC 1.5.1.3): PU629_RS09425 (WP_275284014.1, 165 aa), PU629_RS11770 (WP_275280265.1, 162 aa)
  (6S)-5,6,7,8-tetrahydrofolate + NADP(+) = 7,8-dihydrofolate + NADPH + H(+)
Not found in this genome: FolE2 (COG1469), PhoA (COG1785)

Pathway or system: Folate biosynthesis.
